Organism: Musca domestica. Proteins placed by automatic annotation (unreviewed entries).

Sub-pathway: S-methyl-5-thio-alpha-D-ribose 1-phosphate from S-methyl-5'-thioadenosine (phosphorylase route)
Step 1 of 1: S-methyl-5'-thioadenosine phosphorylase (EC 2.4.2.28). Genes: T1P8V4
  S-methyl-5'-thioadenosine + phosphate = 5-(methylsulfanyl)-alpha-D-ribose 1-phosphate + adenine [RHEA:11852]

Sub-pathway: L-methionine from S-methyl-5-thio-alpha-D-ribose 1-phosphate
Step 1 of 6: S-methyl-5-thioribose-1-phosphate isomerase (EC 5.3.1.23). Genes: T1P8E0
  5-(methylsulfanyl)-alpha-D-ribose 1-phosphate = 5-(methylsulfanyl)-D-ribulose 1-phosphate [RHEA:19989]
Step 2 of 6: methylthioribulose 1-phosphate dehydratase (EC 4.2.1.109). Genes: T1P951
  5-(methylsulfanyl)-D-ribulose 1-phosphate = 5-methylsulfanyl-2,3-dioxopentyl phosphate + H2O [RHEA:15549]
Step 3 of 6: acireductone synthase (EC 3.1.3.77). Genes: T1P8I5
  5-methylsulfanyl-2,3-dioxopentyl phosphate + H2O = 1,2-dihydroxy-5-(methylsulfanyl)pent-1-en-3-one + phosphate [RHEA:21700]

Pathway: L-methionine biosynthesis via salvage pathway (amino-acid biosynthesis) in Musca domestica.
